Nucleotide salvage pathway in Alistipes shahii ERR2221103
Subsystem of AGORA2 Alistipes shahii ERR2221103, a genome-scale metabolic model of Alistipes shahii ERR2221103, version 2.01. It holds 3 reactions and 2 genes.

- Guanine + 5-Phospho-alpha-D-ribose 1-diphosphate → GMP + Diphosphate in the cytosol. Guanine Phosphoribosyltransferase (EC 2.4.2.22, 2.4.2.7, 2.4.2.8), encoded by ERR2221103.contigs.RAST.CDS.898.
- Hypoxanthine + 5-Phospho-alpha-D-ribose 1-diphosphate → IMP + Diphosphate in the cytosol. Hypoxanthine Phosphoribosyltransferase (Hypoxanthine) (EC 2.4.2.8), encoded by ERR2221103.contigs.RAST.CDS.898.
- 5-Phospho-alpha-D-ribose 1-diphosphate + uracil → Diphosphate + UMP in the cytosol. uracil phosphoribosyltransferase (EC 2.4.2.9), encoded by ERR2221103.contigs.RAST.CDS.1998 and unknown gene.

Genes: ERR2221103.contigs.RAST.CDS.898, ERR2221103.contigs.RAST.CDS.1998